# Amino acid metabolism > biosynthesis > shikimate family > phenylalanine and tyrosine > arogenate dehydratase (ADT)

Organism: Arabidopsis thaliana
Source: MapMan bin assignment (Mercator4 X4, Ensembl Plants 39)

Genes assigned to this bin (5):
ADT1, ADT2, ADT4, ADT5, PD1

Identifier: 4.1.5.2.5
Parent bin: Amino acid metabolism > biosynthesis > shikimate family > phenylalanine and tyrosine
